Organism: Dermatophilus congolensis. Proteins placed by automatic annotation (unreviewed entries).

Sub-pathway: chorismate from D-erythrose 4-phosphate and phosphoenolpyruvate
Step 1 of 7: 3-deoxy-7-phosphoheptulonate synthase (EC 2.5.1.54). Genes: aroH (SAMEA4475696_01902, A0A239VQ27)
  D-erythrose 4-phosphate + phosphoenolpyruvate + H2O = 7-phospho-2-dehydro-3-deoxy-D-arabino-heptonate + phosphate [RHEA:14717]
Step 2 of 7: 3-dehydroquinate synthase (EC 4.2.3.4). Genes: aroB (SAMEA4475696_01244, A0A239VHU7)
  7-phospho-2-dehydro-3-deoxy-D-arabino-heptonate = 3-dehydroquinate + phosphate [RHEA:21968]
Step 3 of 7: 3-dehydroquinate dehydratase (EC 4.2.1.10). Genes: aroD (SAMEA4475696_00522, A0A239VAY2)
  3-dehydroquinate = 3-dehydroshikimate + H2O [RHEA:21096]
Step 4 of 7: shikimate dehydrogenase (NADP(+)) (EC 1.1.1.25). Genes: aroE (SAMEA4475696_01241, A0A239VIF7)
  shikimate + NADP(+) = 3-dehydroshikimate + NADPH + H(+) [RHEA:17737]
Step 5 of 7: shikimate kinase (EC 2.7.1.71). Genes: aroK (SAMEA4475696_01243, A0A239VIP6)
  shikimate + ATP = 3-phosphoshikimate + ADP + H(+) [RHEA:13121]
Step 6 of 7: 3-phosphoshikimate 1-carboxyvinyltransferase (EC 2.5.1.19). Genes: aroA (SAMEA4475696_01954, A0A239VNX0)
  3-phosphoshikimate + phosphoenolpyruvate = 5-O-(1-carboxyvinyl)-3-phosphoshikimate + phosphate [RHEA:21256]
Step 7 of 7: chorismate synthase (EC 4.2.3.5). Genes: aroC (SAMEA4475696_01242, A0A239VGP5)
  5-O-(1-carboxyvinyl)-3-phosphoshikimate = chorismate + phosphate [RHEA:21020]

Pathway: chorismate biosynthesis (metabolic intermediate biosynthesis) in Dermatophilus congolensis.
